Solute transport > primary active transport > V-type ATPase complex > membrane V0 subcomplex
Capsicum annuum, MapMan bin assignment (PLAZA 5.0)

Identifier: 24.1.1.1
Parent bin: Solute transport > primary active transport > V-type ATPase complex
Child terms with annotated genes: Solute transport > primary active transport > V-type ATPase complex > membrane V0 subcomplex > subunit a (3); Solute transport > primary active transport > V-type ATPase complex > membrane V0 subcomplex > subunit c (7); Solute transport > primary active transport > V-type ATPase complex > membrane V0 subcomplex > subunit d (1); Solute transport > primary active transport > V-type ATPase complex > membrane V0 subcomplex > subunit e (2)

Solute transport > primary active transport > V-type ATPase complex > membrane V0 subcomplex > subunit a (3):
CAN.G84.46, CAN.G170.79, CAN.G1001.4

Solute transport > primary active transport > V-type ATPase complex > membrane V0 subcomplex > subunit c (7):
- CAN.G104.7
- CAN.G170.104
- CAN.G2049.2
- CAN.G211.2
- CAN.G395.36
- CAN.G847.10
- CAN.G851.4

Solute transport > primary active transport > V-type ATPase complex > membrane V0 subcomplex > subunit d (1):
CAN.G128.149

Solute transport > primary active transport > V-type ATPase complex > membrane V0 subcomplex > subunit e (2):
- CAN.G290.7
- CAN.G710.54
